Iron-sulfur cluster biosynthesis in Ustilago bromivora

Class: Cofactor biosynthesis. Proteins placed by automatic annotation (unreviewed entries).

Other members. Genes: UBRO2_04716 (A0A1K0GBM4)
